# Rpl27rt
Organism: Mus musculus (translated from human by orthology)
Evidence: text mining, prediction, high-throughput screens or automatic expansion of pathway diagrams; not curated as such by hand
Identifier: W4VSN7

Text-mined or predicted regulation:
- Transcription factors without a cited paper, each regulates transcription of Rpl27rt: Ctcf, Egr1, Ets1, Foxp1, Mitf [PAZAR, DoRothEA confidence D]; Elf1, Gabpa, Tbp [ENCODE-proximal]; Elf5, Zbtb11 [ReMap, DoRothEA confidence D]